UMP biosynthesis via salvage pathway in Paracoccus laeviglucosivorans

Class: Pyrimidine metabolism. Proteins placed by automatic annotation (unreviewed entries).

Sub-pathway: UMP from uracil
Step 1 of 1: uracil phosphoribosyltransferase (EC 2.4.2.9). Genes: upp (SAMN06265221_10177, A0A521AEC9)
  UMP + diphosphate = 5-phospho-alpha-D-ribose 1-diphosphate + uracil [RHEA:13017]
